One subsystem of AGORA2 Paeniclostridium sordellii SSCC32135, a genome-scale metabolic model of Paeniclostridium sordellii SSCC32135, version 2.01: 5 reactions and 7 genes.
Reactions are grouped by the subsystem they have in other AGORA2 strains.

1. 8-amino-7-oxononanoate synthase, EC 2.3.1.47
   L-alanine + H+ + Pimeloyl-CoA <=> 8-Amino-7-oxononanoate + CO2 + CoA  (cytoplasm)
   Genes: Paeniclostridium_sordellii_SSCC32135__.RAST.CDS.2116

2. adenosylmethionine-8-amino-7-oxononanoate transaminase, EC 2.6.1.62
   8-Amino-7-oxononanoate + S-Adenosyl-L-methionine <=> S-Adenosyl-4-methylthio-2-oxobutanoate + 7,8-Diaminononanoate  (cytoplasm)
   Genes: Paeniclostridium_sordellii_SSCC32135__.RAST.CDS.923

3. dethiobiotin synthase, EC 6.3.3.3
   ATP + CO2 + 7,8-Diaminononanoate => ADP + Dethiobiotin + 3 H+ + phosphate  (cytoplasm)
   Genes: Paeniclostridium_sordellii_SSCC32135__.RAST.CDS.922

4. Biotin synthase, EC 2.8.1.6
   S-Adenosyl-L-methionine + Dethiobiotin + Sulfur => Biotin + 5-Deoxyadenosine + H+ + L-methionine  (cytoplasm)
   Genes: Paeniclostridium_sordellii_SSCC32135__.RAST.CDS.921

5. biotin-carboxyl-carrier-protein:carbon-dioxide ligase (ADP-forming)
   Holocarboxylase (biotin covalent bound to Lys residue of apoC) + ATP + Bicarbonate => ADP + Carboxybiotin-carboxyl-carrier protein + H+ + phosphate  (cytoplasm)
   Genes: Paeniclostridium_sordellii_SSCC32135__.RAST.CDS.1346 and unknown gene and Paeniclostridium_sordellii_SSCC32135__.RAST.CDS.1345 and Paeniclostridium_sordellii_SSCC32135__.RAST.CDS.3159

Genes: Paeniclostridium_sordellii_SSCC32135__.RAST.CDS.923, Paeniclostridium_sordellii_SSCC32135__.RAST.CDS.2116, Paeniclostridium_sordellii_SSCC32135__.RAST.CDS.1346, Paeniclostridium_sordellii_SSCC32135__.RAST.CDS.1345, Paeniclostridium_sordellii_SSCC32135__.RAST.CDS.3159, Paeniclostridium_sordellii_SSCC32135__.RAST.CDS.921, Paeniclostridium_sordellii_SSCC32135__.RAST.CDS.922

Subsystem: Biotin metabolism